EIF5A hypusination in Monodon monoceros

Class: Protein modification. Proteins placed by automatic annotation (unreviewed entries).

Member: deoxyhypusine monooxygenase (EC 1.14.99.29). Genes: DOHH (A0A8C6AGU6)
  [eIF5A protein]-deoxyhypusine + AH2 + O2 = [eIF5A protein]-hypusine + A + H2O [RHEA:14101]
